MapMan bin: Protein modification > phosphorylation > atypical protein kinase (RIO)
Species: Digitaria exilis
Database: MapMan bin assignment (PLAZA 5.0)
Identifier: 18.4.21
Parent bin: Protein modification > phosphorylation

Genes assigned to this bin (3):
- Dexi5A01G0034850
- Dexi6A01G0019370
- Dexi6B01G0018400
